AGORA2 Streptococcus salivarius ERR2221359: Tyrosine metabolism
Organism: Streptococcus salivarius ERR2221359
3 reactions and 5 genes.

- NAD+ + Prephenate -> 3-(4-hydroxyphenyl)pyruvate + CO2 + NADH in the cytosol. prephenate dehydrogenase (EC 1.3.1.12), encoded by ERR2221359.contigs.RAST.CDS.1587.
- 2-Oxoglutarate + L-tyrosine <-> 3-(4-hydroxyphenyl)pyruvate + L-glutamate in the cytosol. Tyrosine Transaminase (EC 2.6.1.1, 2.6.1.5, 2.6.1.57, 2.6.1.9), encoded by (ERR2221359.contigs.RAST.CDS.1908 or ERR2221359.contigs.RAST.CDS.498) or ERR2221359.contigs.RAST.CDS.854 or (ERR2221359.contigs.RAST.CDS.1412 and unknown gene).
- NADP+ + Prephenate -> 3-(4-hydroxyphenyl)pyruvate + CO2 + NADPH in the cytosol. PrephenateNADP+ oxidoreductase(decarboxylating) (EC 1.3.1.13), encoded by ERR2221359.contigs.RAST.CDS.1587.